Pathway: Folate transport and metabolism - Rhodococcus koreensis
KEGG pathway rko04981
Organism: Rhodococcus koreensis (Prokaryotes > Bacteria > Actinomycetota > Rhodococcus)
Genes are placed on KEGG's reference pathway by orthology. The organism may not use every step.
Class: Organismal Systems > Digestive system

[Genes]
- JWS14_16770: 5-formyltetrahydrofolate cyclo-ligase [K01934; EC 6.3.3.2]
- JWS14_30840: 5-formyltetrahydrofolate cyclo-ligase [K01934; EC 6.3.3.2]
- JWS14_11725: dihydrofolate reductase [K00287; EC 1.5.1.3]
- JWS14_09315: serine hydroxymethyltransferase [K00600; EC 2.1.2.1]
- JWS14_15255: serine hydroxymethyltransferase [K00600; EC 2.1.2.1]
- JWS14_16780: serine hydroxymethyltransferase [K00600; EC 2.1.2.1]
- JWS14_32030: serine hydroxymethyltransferase [K00600; EC 2.1.2.1]
- JWS14_48115: serine hydroxymethyltransferase [K00600; EC 2.1.2.1]
- JWS14_11720: thymidylate synthase [K00560; EC 2.1.1.45]
- metH (JWS14_04505): methionine synthase [K00548; EC 2.1.1.13]
